A KEGG organism pathway
Organism: Vibrio splendidus (Prokaryotes > Bacteria > other Gammaproteobacteria > Vibrio)
The steps and any description are KEGG's general ones. This genome's genes are matched to them by orthology.

Reaction sequence 1 (genes listed for only part of it):
Step 1: Palmitoyl-CoA => trans-Hexadec-2-enoyl-CoA. Palmitoyl-CoA + FAD <=> trans-Hexadec-2-enoyl-CoA + FADH2 (R01279, EC 1.3.99.-). Catalysed by acyl-CoA dehydrogenase: LTQ54_02595, fadE (LTQ54_12680).
Step 2: trans-Hexadec-2-enoyl-CoA <=> (S)-3-Hydroxyhexadecanoyl-CoA. (S)-3-Hydroxyhexadecanoyl-CoA <=> trans-Hexadec-2-enoyl-CoA + H2O (R04738, EC 4.2.1.17). Catalysed by 3-hydroxyacyl-CoA dehydrogenase / enoyl-CoA hydratase / 3-hydroxybutyryl-CoA epimerase: fadJ (LTQ54_04475); 3-hydroxyacyl-CoA dehydrogenase / enoyl-CoA hydratase / 3-hydroxybutyryl-CoA epimerase / enoyl-CoA isomerase: fadB (LTQ54_08905).
Step 3: (S)-3-Hydroxyhexadecanoyl-CoA <=> 3-Oxopalmitoyl-CoA. (S)-3-Hydroxyhexadecanoyl-CoA + NAD+ <=> 3-Oxopalmitoyl-CoA + NADH + H+ (R04737, EC 1.1.1.35). Catalysed by 3-hydroxyacyl-CoA dehydrogenase / enoyl-CoA hydratase / 3-hydroxybutyryl-CoA epimerase: fadJ; 3-hydroxyacyl-CoA dehydrogenase / enoyl-CoA hydratase / 3-hydroxybutyryl-CoA epimerase / enoyl-CoA isomerase: fadB.
Step 4: 3-Oxopalmitoyl-CoA <=> Tetradecanoyl-CoA + Acetyl-CoA. Tetradecanoyl-CoA + Acetyl-CoA <=> CoA + 3-Oxopalmitoyl-CoA (R03991, EC 2.3.1.16). Catalysed by acetyl-CoA acyltransferase: fadI (LTQ54_04480), fadA (LTQ54_08900).
Step 5: Tetradecanoyl-CoA => trans-Tetradec-2-enoyl-CoA. Tetradecanoyl-CoA + FAD <=> trans-Tetradec-2-enoyl-CoA + FADH2 (R03990, EC 1.3.99.-). Catalysed by acyl-CoA dehydrogenase: LTQ54_02595, fadE.
Step 6: trans-Tetradec-2-enoyl-CoA <=> (S)-3-Hydroxytetradecanoyl-CoA. (S)-3-Hydroxytetradecanoyl-CoA <=> trans-Tetradec-2-enoyl-CoA + H2O (R04740, EC 4.2.1.17). Catalysed by 3-hydroxyacyl-CoA dehydrogenase / enoyl-CoA hydratase / 3-hydroxybutyryl-CoA epimerase: fadJ; 3-hydroxyacyl-CoA dehydrogenase / enoyl-CoA hydratase / 3-hydroxybutyryl-CoA epimerase / enoyl-CoA isomerase: fadB.
Step 7: (S)-3-Hydroxytetradecanoyl-CoA <=> 3-Oxotetradecanoyl-CoA. (S)-3-Hydroxytetradecanoyl-CoA + NAD+ <=> 3-Oxotetradecanoyl-CoA + NADH (R04739, EC 1.1.1.35). Catalysed by 3-hydroxyacyl-CoA dehydrogenase / enoyl-CoA hydratase / 3-hydroxybutyryl-CoA epimerase: fadJ; 3-hydroxyacyl-CoA dehydrogenase / enoyl-CoA hydratase / 3-hydroxybutyryl-CoA epimerase / enoyl-CoA isomerase: fadB.
Step 8: 3-Oxotetradecanoyl-CoA <=> Lauroyl-CoA + Acetyl-CoA. Lauroyl-CoA + Acetyl-CoA <=> CoA + 3-Oxotetradecanoyl-CoA (R03858, EC 2.3.1.16). Catalysed by acetyl-CoA acyltransferase: fadI, fadA.
Step 9: Lauroyl-CoA => 2-trans-Dodecenoyl-CoA. Lauroyl-CoA + FAD <=> 2-trans-Dodecenoyl-CoA + FADH2 (R03857, EC 1.3.99.-). Catalysed by acyl-CoA dehydrogenase: LTQ54_02595, fadE.
Step 10: 2-trans-Dodecenoyl-CoA <=> (S)-3-Hydroxydodecanoyl-CoA. (S)-3-Hydroxydodecanoyl-CoA <=> 2-trans-Dodecenoyl-CoA + H2O (R04170, EC 4.2.1.17). Catalysed by 3-hydroxyacyl-CoA dehydrogenase / enoyl-CoA hydratase / 3-hydroxybutyryl-CoA epimerase: fadJ; 3-hydroxyacyl-CoA dehydrogenase / enoyl-CoA hydratase / 3-hydroxybutyryl-CoA epimerase / enoyl-CoA isomerase: fadB.
Step 11: (S)-3-Hydroxydodecanoyl-CoA <=> 3-Oxododecanoyl-CoA. (S)-3-Hydroxydodecanoyl-CoA + NAD+ <=> 3-Oxododecanoyl-CoA + NADH + H+ (R04741, EC 1.1.1.35). Catalysed by 3-hydroxyacyl-CoA dehydrogenase / enoyl-CoA hydratase / 3-hydroxybutyryl-CoA epimerase: fadJ; 3-hydroxyacyl-CoA dehydrogenase / enoyl-CoA hydratase / 3-hydroxybutyryl-CoA epimerase / enoyl-CoA isomerase: fadB.
Step 12: 3-Oxododecanoyl-CoA <=> Decanoyl-CoA + Acetyl-CoA. Decanoyl-CoA + Acetyl-CoA <=> CoA + 3-Oxododecanoyl-CoA (R04742, EC 2.3.1.16). Catalysed by acetyl-CoA acyltransferase: fadI, fadA.
Step 13: Decanoyl-CoA => trans-Dec-2-enoyl-CoA. Decanoyl-CoA + FAD <=> trans-Dec-2-enoyl-CoA + FADH2 (R04754, EC 1.3.99.-). Catalysed by acyl-CoA dehydrogenase: LTQ54_02595, fadE.
Step 14: trans-Dec-2-enoyl-CoA <=> (S)-Hydroxydecanoyl-CoA. (S)-Hydroxydecanoyl-CoA <=> trans-Dec-2-enoyl-CoA + H2O (R04744, EC 4.2.1.17). Catalysed by 3-hydroxyacyl-CoA dehydrogenase / enoyl-CoA hydratase / 3-hydroxybutyryl-CoA epimerase: fadJ; 3-hydroxyacyl-CoA dehydrogenase / enoyl-CoA hydratase / 3-hydroxybutyryl-CoA epimerase / enoyl-CoA isomerase: fadB.
Step 15: (S)-Hydroxydecanoyl-CoA <=> 3-Oxodecanoyl-CoA. Reaction R04743. No gene is listed for this step.
Step 16: 3-Oxodecanoyl-CoA <=> Octanoyl-CoA + Acetyl-CoA. Octanoyl-CoA + Acetyl-CoA <=> CoA + 3-Oxodecanoyl-CoA (R03778, EC 2.3.1.16). Catalysed by acetyl-CoA acyltransferase: fadI, fadA.
Step 17: Octanoyl-CoA => trans-Oct-2-enoyl-CoA. Octanoyl-CoA + FAD <=> trans-Oct-2-enoyl-CoA + FADH2 (R03777, EC 1.3.99.-). Catalysed by acyl-CoA dehydrogenase: LTQ54_02595, fadE.
Step 18: trans-Oct-2-enoyl-CoA <=> (S)-3-Hydroxyoctanoyl-CoA. (S)-3-Hydroxyoctanoyl-CoA <=> trans-Oct-2-enoyl-CoA + H2O (R04746, EC 4.2.1.17). Catalysed by 3-hydroxyacyl-CoA dehydrogenase / enoyl-CoA hydratase / 3-hydroxybutyryl-CoA epimerase: fadJ; 3-hydroxyacyl-CoA dehydrogenase / enoyl-CoA hydratase / 3-hydroxybutyryl-CoA epimerase / enoyl-CoA isomerase: fadB.
Step 19: (S)-3-Hydroxyoctanoyl-CoA <=> 3-Oxooctanoyl-CoA. (S)-3-Hydroxyoctanoyl-CoA + NAD+ <=> 3-Oxooctanoyl-CoA + NADH + H+ (R04745, EC 1.1.1.35). Catalysed by 3-hydroxyacyl-CoA dehydrogenase / enoyl-CoA hydratase / 3-hydroxybutyryl-CoA epimerase: fadJ; 3-hydroxyacyl-CoA dehydrogenase / enoyl-CoA hydratase / 3-hydroxybutyryl-CoA epimerase / enoyl-CoA isomerase: fadB.
Step 20: 3-Oxooctanoyl-CoA <=> Hexanoyl-CoA + Acetyl-CoA. Hexanoyl-CoA + Acetyl-CoA <=> CoA + 3-Oxooctanoyl-CoA (R04747, EC 2.3.1.16). Catalysed by acetyl-CoA acyltransferase: fadI, fadA.
Step 21: Hexanoyl-CoA => trans-Hex-2-enoyl-CoA. Hexanoyl-CoA + FAD <=> trans-Hex-2-enoyl-CoA + FADH2 (R04751, EC 1.3.99.-). Catalysed by acyl-CoA dehydrogenase: LTQ54_02595, fadE.
Step 22: trans-Hex-2-enoyl-CoA <=> (S)-Hydroxyhexanoyl-CoA. (S)-Hydroxyhexanoyl-CoA <=> trans-Hex-2-enoyl-CoA + H2O (R04749, EC 4.2.1.17). Catalysed by 3-hydroxyacyl-CoA dehydrogenase / enoyl-CoA hydratase / 3-hydroxybutyryl-CoA epimerase: fadJ; 3-hydroxyacyl-CoA dehydrogenase / enoyl-CoA hydratase / 3-hydroxybutyryl-CoA epimerase / enoyl-CoA isomerase: fadB.
Step 23: (S)-Hydroxyhexanoyl-CoA <=> 3-Oxohexanoyl-CoA. (S)-Hydroxyhexanoyl-CoA + NAD+ <=> 3-Oxohexanoyl-CoA + NADH + H+ (R04748, EC 1.1.1.35). Catalysed by 3-hydroxyacyl-CoA dehydrogenase / enoyl-CoA hydratase / 3-hydroxybutyryl-CoA epimerase: fadJ; 3-hydroxyacyl-CoA dehydrogenase / enoyl-CoA hydratase / 3-hydroxybutyryl-CoA epimerase / enoyl-CoA isomerase: fadB.
Step 24: 3-Oxohexanoyl-CoA <=> Butanoyl-CoA + Acetyl-CoA. Acetyl-CoA + Butanoyl-CoA <=> CoA + 3-Oxohexanoyl-CoA (R01177, EC 2.3.1.16). Catalysed by acetyl-CoA acyltransferase: fadI, fadA.
Step 25: Butanoyl-CoA => Crotonoyl-CoA. Butanoyl-CoA + FAD <=> FADH2 + Crotonoyl-CoA (R01175, EC 1.3.99.-). Catalysed by acyl-CoA dehydrogenase: LTQ54_02595, fadE.
Step 26: Crotonoyl-CoA <=> (S)-3-Hydroxybutanoyl-CoA. (S)-3-Hydroxybutanoyl-CoA <=> Crotonoyl-CoA + H2O (R03026, EC 4.2.1.17). Catalysed by 3-hydroxyacyl-CoA dehydrogenase / enoyl-CoA hydratase / 3-hydroxybutyryl-CoA epimerase: fadJ; 3-hydroxyacyl-CoA dehydrogenase / enoyl-CoA hydratase / 3-hydroxybutyryl-CoA epimerase / enoyl-CoA isomerase: fadB.
Step 27: (S)-3-Hydroxybutanoyl-CoA <=> Acetoacetyl-CoA. (S)-3-Hydroxybutanoyl-CoA + NAD+ <=> Acetoacetyl-CoA + NADH + H+ (R01975, EC 1.1.1.35). Catalysed by 3-hydroxyacyl-CoA dehydrogenase / enoyl-CoA hydratase / 3-hydroxybutyryl-CoA epimerase: fadJ; 3-hydroxyacyl-CoA dehydrogenase / enoyl-CoA hydratase / 3-hydroxybutyryl-CoA epimerase / enoyl-CoA isomerase: fadB.
Step 28: Acetoacetyl-CoA <=> Acetyl-CoA. 2 Acetyl-CoA <=> CoA + Acetoacetyl-CoA (R00238, EC 2.3.1.16). Catalysed by acetyl-CoA acyltransferase: fadI, fadA.

Further reactions:
* Hexadecanoic acid <=> Palmitoyl-CoA. ATP + Hexadecanoic acid + CoA <=> AMP + Palmitoyl-CoA + Diphosphate (R01280, EC 6.2.1.3). Catalysed by long-chain-fatty-acid---CoA ligase: LTQ54_06775, LTQ54_11970, fadD (LTQ54_13185), LTQ54_18290, LTQ54_20585.
* (S)-3-Hydroxybutanoyl-CoA <=> (R)-3-Hydroxybutanoyl-CoA (R03276, EC 5.1.2.3). Catalysed by 3-hydroxyacyl-CoA dehydrogenase / enoyl-CoA hydratase / 3-hydroxybutyryl-CoA epimerase: fadJ; 3-hydroxyacyl-CoA dehydrogenase / enoyl-CoA hydratase / 3-hydroxybutyryl-CoA epimerase / enoyl-CoA isomerase: fadB.
* cis,cis-3,6-Dodecadienoyl-CoA <=> trans,cis-Lauro-2,6-dienoyl-CoA (R04756, EC 5.3.3.8). Catalysed by 3-hydroxyacyl-CoA dehydrogenase / enoyl-CoA hydratase / 3-hydroxybutyryl-CoA epimerase / enoyl-CoA isomerase: fadB.
* Primary alcohol <=> Aldehyde. Primary alcohol + NAD+ <=> Aldehyde + NADH + H+ (R00623, EC 1.1.1.1). Catalysed by S-(hydroxymethyl)glutathione dehydrogenase / alcohol dehydrogenase: LTQ54_17995; acetaldehyde dehydrogenase / alcohol dehydrogenase: adhE (LTQ54_13570); alcohol dehydrogenase: yiaY (LTQ54_22255), LTQ54_23185.

Name of this pathway: Fatty acid degradation - Vibrio splendidus
KEGG pathway vsl00071
Class: Metabolism > Lipid metabolism

Modules complete in this genome:
* beta-Oxidation, acyl-CoA synthesis (M00086)
* beta-Oxidation (M00087)
